A KEGG organism pathway
Organism: Pedobacter sp. KBS0701 (Prokaryotes > Bacteria > Bacteroidota > Pedobacter)
Derived from the reference map by orthology, which does not show that the pathway is active here.

Reaction sequence 1
(1) beta-D-Glucose 6-phosphate => D-Glucono-1,5-lactone 6-phosphate. beta-D-Glucose 6-phosphate + NADP+ <=> D-Glucono-1,5-lactone 6-phosphate + NADPH + H+ (R02736, EC 1.1.1.363, 1.1.1.49). Catalysed by glucose-6-phosphate 1-dehydrogenase: zwf (FFJ24_008915). Alternatively: beta-D-Glucose 6-phosphate + NAD+ <=> D-Glucono-1,5-lactone 6-phosphate + NADH + H+ (R10907, EC 1.1.1.363). Catalysed by glucose-6-phosphate 1-dehydrogenase: zwf.
(2) D-Glucono-1,5-lactone 6-phosphate => 6-Phospho-D-gluconate. D-Glucono-1,5-lactone 6-phosphate + H2O <=> 6-Phospho-D-gluconate (R02035, EC 3.1.1.31). Catalysed by 6-phosphogluconolactonase: pgl (FFJ24_008910); 6-phosphogluconolactonase: FFJ24_025525.
(3) 6-Phospho-D-gluconate => D-Ribulose 5-phosphate. 6-Phospho-D-gluconate + NADP+ <=> D-Ribulose 5-phosphate + CO2 + NADPH + H+ (R01528, EC 1.1.1.44). Catalysed by 6-phosphogluconate dehydrogenase: gndA (FFJ24_008920). Alternatively: 6-Phospho-D-gluconate + NAD+ <=> D-Ribulose 5-phosphate + CO2 + NADH + H+ (R10221, EC 1.1.1.343). Catalysed by 6-phosphogluconate dehydrogenase: gndA.
(4) D-Ribulose 5-phosphate <=> D-Xylulose 5-phosphate (R01529, EC 5.1.3.1). Catalysed by ribulose-phosphate 3-epimerase: FFJ24_011390.
(5) From the product of step 3: D-Ribulose 5-phosphate <=> D-Ribose 5-phosphate. D-Ribose 5-phosphate <=> D-Ribulose 5-phosphate (R01056, EC 5.3.1.6). Catalysed by ribose 5-phosphate isomerase A: rpiA (FFJ24_016960); ribose 5-phosphate isomerase B: rpiB (FFJ24_018835).
(6) D-Ribose 5-phosphate + D-Xylulose 5-phosphate <=> Sedoheptulose 7-phosphate + D-Glyceraldehyde 3-phosphate. Sedoheptulose 7-phosphate + D-Glyceraldehyde 3-phosphate <=> D-Ribose 5-phosphate + D-Xylulose 5-phosphate (R01641, EC 2.2.1.1). Catalysed by transketolase: FFJ24_015555, FFJ24_015560.
(7) Sedoheptulose 7-phosphate + D-Glyceraldehyde 3-phosphate <=> D-Erythrose 4-phosphate + D-Fructose 6-phosphate (R08575, EC 2.2.1.2). Catalysed by transaldolase: fsa (FFJ24_008630).
(8) D-Erythrose 4-phosphate + D-Xylulose 5-phosphate <=> D-Fructose 6-phosphate + D-Glyceraldehyde 3-phosphate. D-Fructose 6-phosphate + D-Glyceraldehyde 3-phosphate <=> D-Erythrose 4-phosphate + D-Xylulose 5-phosphate (R01067, EC 2.2.1.1). Catalysed by transketolase: FFJ24_015555, FFJ24_015560.
(9) D-Fructose 6-phosphate <=> alpha-D-Glucose 6-phosphate. alpha-D-Glucose 6-phosphate <=> D-Fructose 6-phosphate (R13199, EC 5.3.1.9). Catalysed by glucose-6-phosphate isomerase: FFJ24_018470.
(10) alpha-D-Glucose 6-phosphate <=> beta-D-Glucose 6-phosphate (R02739, EC 5.3.1.9). Catalysed by glucose-6-phosphate isomerase: FFJ24_018470.

Reaction sequence 2 (genes listed for only part of it)
(1) D-Ribulose 5-phosphate + Formaldehyde <=> D-arabino-Hex-3-ulose 6-phosphate. Reaction R05338. No gene is listed for this step.
(2) D-arabino-Hex-3-ulose 6-phosphate <=> D-Fructose 6-phosphate. Reaction R05339. No gene is listed for this step.
(3) D-Fructose 6-phosphate => D-Fructose 1,6-bisphosphate. ATP + D-Fructose 6-phosphate <=> ADP + D-Fructose 1,6-bisphosphate (R00756, EC 2.7.1.11). Catalysed by 6-phosphofructokinase 1: pfkA (FFJ24_001805), pfkA (FFJ24_021790).
(4) D-Fructose 1,6-bisphosphate <=> D-Glyceraldehyde 3-phosphate. D-Fructose 1,6-bisphosphate <=> Glycerone phosphate + D-Glyceraldehyde 3-phosphate (R01068, EC 4.1.2.13). Catalysed by fructose-bisphosphate aldolase, class II: fbaA (FFJ24_013635).

Further reactions
* 2-Dehydro-3-deoxy-6-phospho-D-gluconate <=> D-Glyceraldehyde 3-phosphate + Pyruvate (R05605, EC 4.1.2.14). Catalysed by 2-dehydro-3-deoxyphosphogluconate aldolase / (4S)-4-hydroxy-2-oxoglutarate aldolase: FFJ24_020520.
* D-Ribose 5-phosphate <=> 5-Phospho-alpha-D-ribose 1-diphosphate. ATP + D-Ribose 5-phosphate <=> AMP + 5-Phospho-alpha-D-ribose 1-diphosphate (R01049, EC 2.7.6.1). Catalysed by ribose-phosphate pyrophosphokinase: FFJ24_003190, FFJ24_025295.
* 2-Dehydro-3-deoxy-D-gluconate => 2-Dehydro-3-deoxy-6-phospho-D-gluconate. ATP + 2-Dehydro-3-deoxy-D-gluconate <=> ADP + 2-Dehydro-3-deoxy-6-phospho-D-gluconate (R01541, EC 2.7.1.45). Catalysed by 2-dehydro-3-deoxygluconokinase: FFJ24_020525.
* D-Glyceraldehyde 3-phosphate => 3-Phospho-D-glycerate. D-Glyceraldehyde 3-phosphate + NADP+ + H2O <=> 3-Phospho-D-glycerate + NADPH + H+ (R01058, EC 1.2.1.9). Catalysed by glyceraldehyde-3-phosphate dehydrogenase (NADP+): FFJ24_020510.
* D-Fructose 1,6-bisphosphate => D-Fructose 6-phosphate. D-Fructose 1,6-bisphosphate + H2O <=> D-Fructose 6-phosphate + Orthophosphate (R00762, EC 3.1.3.11). Catalysed by fructose-1,6-bisphosphatase I: FFJ24_005530.
* alpha-D-Glucose 6-phosphate <=> beta-D-Fructose 6-phosphate (R02740, EC 5.3.1.9). Catalysed by glucose-6-phosphate isomerase: FFJ24_018470.
* D-Gluconic acid => 6-Phospho-D-gluconate. ATP + D-Gluconic acid <=> ADP + 6-Phospho-D-gluconate (R01737, EC 2.7.1.12). Catalysed by gluconokinase: FFJ24_025855.
* D-Glucono-1,5-lactone => D-Gluconic acid. D-Glucono-1,5-lactone + H2O <=> D-Gluconic acid (R01519, EC 3.1.1.17). Catalysed by gluconolactonase: FFJ24_013185.
* alpha-D-Ribose 1-phosphate <=> D-Ribose 5-phosphate (R01057, EC 5.4.2.2). Catalysed by phosphoglucomutase: FFJ24_009060.
* beta-D-Glucose <=> D-Glucono-1,5-lactone. beta-D-Glucose + NAD+ <=> D-Glucono-1,5-lactone + NADH + H+ (R01520, EC 1.1.1.47). Catalysed by glucose 1-dehydrogenase: FFJ24_012510.
* beta-D-Glucose <=> D-Glucono-1,5-lactone. beta-D-Glucose + NADP+ <=> D-Glucono-1,5-lactone + NADPH + H+ (R01521, EC 1.1.1.47). Catalysed by glucose 1-dehydrogenase: FFJ24_012510.

The pathway described above: Pentose phosphate pathway - Pedobacter sp. KBS0701
KEGG pathway pek00030
Class: Metabolism > Carbohydrate metabolism

Modules complete in this genome
* Pentose phosphate pathway (Pentose phosphate cycle) (M00004)
* PRPP biosynthesis, ribose-5P => PRPP (M00005)
* Pentose phosphate pathway, oxidative phase, glucose-6P => ribulose-5P (M00006)
* Pentose phosphate pathway, non-oxidative phase, fructose-6P => ribose-5P (M00007)
* Galacturonate degradation, bacteria, galacturonate => pyruvate + glyceraldehyde-3P (M00631)
